# Chromatin organisation > DNA methylation > RNA-directed DNA methylation (RdDM) pathway > ribonuclease (RTL2)

Organism: Medicago truncatula
Source: MapMan bin assignment (PLAZA 5.0)

Genes assigned to this bin (2):
- Medtr8g058930
- Medtr3g096700

Identifier: 12.5.1.12
Parent bin: Chromatin organisation > DNA methylation > RNA-directed DNA methylation (RdDM) pathway
